Glycogen biosynthesis in Paramuricea clavata

Class: Glycan biosynthesis. Proteins placed by automatic annotation (unreviewed entries).

Member: glycogen(starch) synthase (EC 2.4.1.11). Genes: PACLA_8A021353 (A0A6S7GCP6)
  [(1->4)-alpha-D-glucosyl](n) + UDP-alpha-D-glucose = [(1->4)-alpha-D-glucosyl](n+1) + UDP + H(+) [RHEA:18549]
Member: UTP--glucose-1-phosphate uridylyltransferase (EC 2.7.7.9). Genes: PACLA_8A044956 (A0A6S7L1W3), PACLA_8A033214 (A0A7D9ELN9)
  alpha-D-glucose 1-phosphate + UTP + H(+) = UDP-alpha-D-glucose + diphosphate [RHEA:19889]
